CMP-3-deoxy-D-manno-octulosonate biosynthesis in Robiginitalea myxolifaciens

Class: Nucleotide-sugar biosynthesis. Proteins placed by automatic annotation (unreviewed entries).

Sub-pathway: CMP-3-deoxy-D-manno-octulosonate from 3-deoxy-D-manno-octulosonate and CTP
Step 1 of 1: 3-deoxy-manno-octulosonate cytidylyltransferase (EC 2.7.7.38). Genes: kdsB (SAMN04490243_2198, A0A1I6H3F6)
  3-deoxy-alpha-D-manno-oct-2-ulosonate + CTP = CMP-3-deoxy-beta-D-manno-octulosonate + diphosphate [RHEA:23448]
